# Protein homeostasis > autophagy > phagophore expansion

Organism: Carpinus fangiana
Source: MapMan bin assignment (PLAZA 5.0)

Protein homeostasis > autophagy > phagophore expansion > ATG8-binding cargo receptor activities (5):
Cfa003907, Cfa012110, Cfa019214, Cfa019590, Cfa025644

Protein homeostasis > autophagy > phagophore expansion > ATG8/12-activating E1 protein (ATG7) (2):
Cfa000601, Cfa025052

Protein homeostasis > autophagy > phagophore expansion > ATG12-ATG5-ATG16 conjugation system (3):
Cfa009511, Cfa017735, Cfa019426

Protein homeostasis > autophagy > phagophore expansion > ATG8-phosphatidylethanolamine conjugation system (12):
Cfa000215 Cfa000589 Cfa004880 Cfa005623 Cfa011172 Cfa012744 Cfa012922 Cfa014393 Cfa014396 Cfa015718 Cfa020328 Cfa025538

Protein homeostasis > autophagy > phagophore expansion > membrane shuttling (8):
- Cfa001182
- Cfa001271
- Cfa005974
- Cfa005975
- Cfa006525
- Cfa020764
- Cfa025050
- Cfa026030

Identifier: 19.3.3
Parent bin: Protein homeostasis > autophagy
Child terms with annotated genes: Protein homeostasis > autophagy > phagophore expansion > ATG8-binding cargo receptor activities (5); Protein homeostasis > autophagy > phagophore expansion > ATG8/12-activating E1 protein (ATG7) (2); Protein homeostasis > autophagy > phagophore expansion > ATG12-ATG5-ATG16 conjugation system (3); Protein homeostasis > autophagy > phagophore expansion > ATG8-phosphatidylethanolamine conjugation system (12); Protein homeostasis > autophagy > phagophore expansion > membrane shuttling (8)
